Tetrahydrofolate interconversion in Tubulinosema ratisbonensis

Class: One-carbon metabolism. Proteins placed by automatic annotation (unreviewed entries).

Member: glycine hydroxymethyltransferase (EC 2.1.2.1). Genes: TUBRATIS_27610 (A0A437AI44)
  (6R)-5,10-methylene-5,6,7,8-tetrahydrofolate + glycine + H2O = (6S)-5,6,7,8-tetrahydrofolate + L-serine [RHEA:15481]
